One subsystem of KBase model GCF_000013725.1, a genome-scale metabolic model of Methanococcoides burtonii DSM 6242: 29 reactions and 16 genes.
The model file names no subsystems; reactions are grouped by the subsystem or pathway that their identifiers have in BiGG, VMH, KEGG or MetaCyc, so a group may be only a fragment of its pathway.

- S-Adenosyl-L-methionine + Precorrin 2 <=> S-Adenosyl-homocysteine + H+ + Precorrin 3A in the cytosol. S-Adenosyl-L-methionine:precorrin-4 C20-methyltransferase (EC 2.1.1.130), encoded by MBUR_RS12255.
- S-Adenosyl-L-methionine + Cobalt-precorrin 4 <=> S-Adenosyl-homocysteine + H+ + Cobalt-precorrin 5 in the cytosol. cobalt-precorrin-4 methyltransferase (EC 2.1.1.133), encoded by cobM.
- S-Adenosyl-L-methionine + Precorrin 4 <=> S-Adenosyl-homocysteine + H+ + Precorrin 5 in the cytosol. S-adenosyl-L-methionine:precorrin-4 C11 methyltransferase (EC 2.1.1.133), encoded by cobM.
- S-Adenosyl-L-methionine + Precorrin 3B <=> S-Adenosyl-homocysteine + 2 H+ + Precorrin 4 in the cytosol. S-Adenosyl-L-methionine:precorrin-3B C17-methyltransferase (EC 2.1.1.131), encoded by cobJ.
- S-Adenosyl-L-methionine + Cobalt-precorrin 3 <=> S-Adenosyl-homocysteine + Cobalt-precorrin 4 in the cytosol. precorrin-3B C17-methyltransferase (EC 2.1.1.131), encoded by cobJ.
- 2 5-Aminolevulinate => 2 H2O + H+ + Porphobilinogen in the cytosol. 5-aminolevulinate hydro-lyase (adding 5-aminolevulinate and cyclizing; porphobilinogen-forming) (EC 4.2.1.24), encoded by hemB.
- H2O + 4 Porphobilinogen => 4 NH3 + Hydroxymethylbilane in the cytosol. porphobilinogen:(4-[2-carboxyethyl]-3-[carboxymethyl]pyrrol-2-yl)methyltransferase (hydrolysing) (EC 2.5.1.61, 4.3.1.8), encoded by hemC.
- Hydroxymethylbilane <=> H2O + UroporphyrinogenIII in the cytosol. Hydroxymethylbilane hydro-lyase(cyclizing) (EC 4.2.1.75), encoded by MBUR_RS05695.
- 4 H+ + UroporphyrinogenIII => 4 CO2 + CoproporphyrinogenIII in the cytosol. Uroporphyrinogen-III carboxy-lyase (EC 4.1.1.37), no gene assigned.
- H+ + L-Threonine phosphate => CO2 + (R)-1-Aminopropan-2-yl phosphate in the cytosol. L-threonine-O-3-phosphate carboxy-lyase (EC 4.1.1.81), encoded by cobD and cobD.
- ATP + (R)-1-Aminopropan-2-yl phosphate + Adenosylcobyric acid <=> ADP + Phosphate + H+ + Adenosyl cobinamide phosphate in the cytosol. adenosylcobyric acid:(R)-1-aminopropan-2-yl phosphate ligase (EC 6.3.1.10), encoded by MBUR_RS10805.
- GTP + Adenosyl cobinamide phosphate => PPi + H+ + Adenosylcobinamide-GDP in the cytosol. Adenosyl cobinamide phosphate guanyltransferase (EC 2.7.7.62), no gene assigned.
- alpha-Ribazole + Adenosylcobinamide-GDP <=> H+ + GMP + Calomide in the cytosol. Adenosylcobalamin 5'-phosphate synthase (EC 2.7.8.26), encoded by cobS.
- 5-Aminolevulinate <=> L-Glutamate1-semialdehyde in the cytosol. (S)-4-Amino-5-oxopentanoate 4,5-aminomutase (EC 5.4.3.8), encoded by hemL.
- NADPH + H+ + L-Glutamyl-tRNA-Glu <=> NADP + L-Glutamate1-semialdehyde + tRNA-Glu in the cytosol. L-glutamate-semialdehyde: NADP+ oxidoreductase(L-glutamyl-tRNA(Glu)-forming) (EC 1.2.1.70), encoded by hemA.
- ATP + L-Glutamate + tRNA-Glu => PPi + AMP + H+ + L-Glutamyl-tRNA-Glu in the cytosol. L-Glutamate:tRNA(Glu) ligase (AMP-forming) (EC 6.1.1.17, 6.1.1.24), encoded by MBUR_RS12090.
- 4 H2O + 4 ATP + 4 L-Glutamine + Adenosyl cobyrinate diamide <=> 4 ADP + 4 Phosphate + 4 L-Glutamate + 4 H+ + Adenosylcobyric acid in the cytosol. adenosylcobyric acid synthase (glutamine-hydrolysing) (EC 6.3.5.10), encoded by MBUR_RS12265.
- 1-Aminopropan-2-ol + Adenosylcobyric acid <=> H2O + Adenosyl cobinamide in the cytosol. adenosylcobinamide amidohydrolase (EC 3.5.1.90), encoded by MBUR_RS05165.
- ATP + 1-Aminopropan-2-ol + Adenosylcobyric acid <=> ADP + Phosphate + H+ + Adenosyl cobinamide in the cytosol. adenosylcobyric acid:(R)-1-aminopropan-2-ol ligase (ADP-forming) (EC 6.3.1.10), encoded by MBUR_RS10805.
- ATP + Adenosyl cobinamide => ADP + H+ + Adenosyl cobinamide phosphate in the cytosol. Adenosyl cobinamide kinase (EC 2.7.1.156), no gene assigned.
- 2 H+ + Cobalt-precorrin 8 <=> Cobyrinate in the cytosol. precorrin-8X methylmutase (EC 5.4.1.2, 5.4.99.60), encoded by MBUR_RS12230.
- Nicotinate ribonucleotide + Dimethylbenzimidazole <=> H+ + Niacin + alpha-Ribazole 5'-phosphate in the cytosol. Nicotinate-nucleotide:dimethylbenzimidazole phospho-D-ribosyltransferase (EC 2.4.2.21), encoded by cobT.
- H2O + alpha-Ribazole 5'-phosphate => Phosphate + alpha-Ribazole in the cytosol. alpha-ribazole 5-phosphate phosphatase (EC 3.1.3.73), no gene assigned.
- 3 H+ + Precorrin 8 <=> Hydrogenobyrinate in the cytosol. Precorrin 8X 11,12-methylmutase (EC 5.4.1.2, 5.4.99.61), encoded by MBUR_RS12230.
- 6 H2O + 2 Protoporphyrin => 3 O2 + 2 ProtoporphyrinogenIX in the cytosol. Protoporphyrinogen-IX:oxygen oxidoreductase (EC 1.3.3.4), no gene assigned.
- NAD + Precorrin 2 => NADH + 2 H+ + Sirohydrochlorin in the cytosol. S-Adenosyl-L-methionine:uroporphyrin-III C-methyltransferase (EC 1.3.1.76), no gene assigned.
- Sirohydrochlorin + Fe2+ => 2 H+ + Siroheme in the cytosol. S-Adenosyl-L-methionine:uroporphyrin-III C-methyltransferase (EC 4.99.1.4), no gene assigned.
- ATP + H+ + Cobinamide => Triphosphate + Adenosyl cobinamide in the cytosol. ATP:cobinamide Cobeta-adenosyltransferase (EC 2.5.1.17), no gene assigned.
- Protoporphyrin + Fe2+ => Heme + 2 H+ in the cytosol. protoheme ferro-lyase (protoporphyrin-forming) (EC 4.99.1.1), no gene assigned.

Subsystem: Porphyrin and chlorophyll metabolism